# Pseudoalteromonas sp. M8

Carbohydrate-active enzymes of this genome, by CAZy family (locus or protein name [GenBank protein]).
Taxonomy ID: 2692624
Lineage: cellular organisms; Bacteria; Pseudomonadati; Pseudomonadota; Gammaproteobacteria; Alteromonadales; Pseudoalteromonadaceae; Pseudoalteromonas; unclassified Pseudoalteromonas
Glycoside Hydrolases (GH) in 40 proteins; GlycosylTransferases (GT) in 29 proteins; Carbohydrate Esterases (CE) in 4 proteins; Auxiliary Activitys (AA) in 2 proteins; Carbohydrate-Binding Modules (CBM) in 19 proteins

GH1
  GSF13_02035 [QUI68618.1]
GH3
  GSF13_04035 [QUI68975.1]
  GSF13_02045 [QUI68620.1]
GH13
  GSF13_02690 [QUI68735.1]
  GSF13_13130 [QUI70642.1]
  GSF13_01215 [QUI68480.1]
  GSF13_13115 [QUI70639.1]
GH15
  GSF13_13140 [QUI70643.1]
GH16
  GSF13_02070 [QUI68623.1]
GH16+CBM56+CBM6
  GSF13_17445 [QUI71417.1]
GH18+CBM5
  GSF13_00025 [QUI68259.1]
GH20
  GSF13_04390 [QUI69236.1]
  GSF13_07780 [QUI69696.1]
  GSF13_24130 [QUI72608.1]
  GSF13_03990 [QUI68969.1]
GH23
  GSF13_05295 [QUI69253.1]
  GSF13_15970 [QUI71155.1]
  GSF13_21025 (MltF) [QUI72059.1]
GH23+CBM50+CBM50
  GSF13_24070 [QUI72596.1]
  GSF13_22020 [QUI72826.1]
GH23+CBM50+CBM50+CBM50
  GSF13_18535 [QUI71610.1]
GH37
  GSF13_16765 [QUI71300.1]
GH63
  GSF13_11260 [QUI72744.1]
GH73
  GSF13_11640 (FlgJ) [QUI70377.1]
GH77
  GSF13_00690 (MalQ) [QUI68383.1]
GH92
  GSF13_00085 [QUI68270.1]
GH97
  GSF13_05790 [QUI69338.1]
GH103
  GSF13_00620 [QUI68372.1]
GH109
  GSF13_21560 [QUI72143.1]
  GSF13_23650 [QUI72518.1]
GH171
  GSF13_19345 [QUI71758.1]
GHnc
  GSF13_16270 [QUI71210.1]
  GSF13_18210 [QUI71556.1]
  GSF13_09540 [QUI70007.1]
  GSF13_19625 [QUI71805.1]
  GSF13_16045 (MltG) [QUI71168.1]
GT1
  GSF13_07925 (fragment) [QUI69723.1]
  GSF13_07930 (fragment) [QUI69724.1]
  GSF13_22710 [QUI72353.1]
GT2
  GSF13_07960 [QUI69729.1]
  GSF13_18405 [QUI71593.1]
  GSF13_08040 [QUI69744.1]
  GSF13_18390 [QUI71590.1]
GT4
  GSF13_03850 [QUI68944.1]
  GSF13_08065 [QUI69748.1]
  GSF13_07920 [QUI69722.1]
  GSF13_24010 [QUI72585.1]
  GSF13_07965 [QUI69730.1]
  GSF13_08055 [QUI69746.1]
  GSF13_07945 [QUI69726.1]
  GSF13_18420 [QUI71595.1]
GT5
  GSF13_00665 [QUI68379.1]
GT9
  GSF13_24015 [QUI72586.1]
  GSF13_20970 [QUI72049.1]
GT19
  GSF13_17600 (LpxB) [QUI71447.1]
GT25
  GSF13_00225 [QUI68296.1]
GT28
  GSF13_07725 (MurG) [QUI69686.1]
GT30
  GSF13_20995 [QUI72054.1]
  GSF13_24020 [QUI72587.1]
GT35
  GSF13_00675 (GlgP) [QUI68381.1]
GT51
  GSF13_22645 [QUI72341.1]
  GSF13_20020 (MrcB) [QUI71879.1]
GT119
  GSF13_07720 (FtsW) [QUI69685.1]
  GSF13_19620 (RodA) [QUI71804.1]
GT135
  GSF13_08050 (WzY) [QUI69745.1]
CE9
  GSF13_13220 (NagA) [QUI70658.1]
  GSF13_23625 (NagA) [QUI72514.1]
CE11
  GSF13_07755 (LpxC) [QUI69692.1]
CEnc
  GSF13_17260 [QUI71383.1]
AA10+CBM5
  GSF13_02360 [QUI68679.1]
  GSF13_00020 [QUI68258.1]
CBM5
  GSF13_00905 [QUI68422.1]
  GSF13_24335 [QUI72646.1]
CBM5+CBM73+GH18
  GSF13_10685 [QUI70202.1]
CBM5+GH18+CBM5
  GSF13_00015 [QUI68257.1]
CBM5+GH19
  GSF13_03240 [QUI68833.1]
CBM48+GH13
  GSF13_00685 (GlgB) [QUI68382.1]
CBM50
  GSF13_08530 [QUI69833.1]
  GSF13_08425 [QUI69815.1]
  GSF13_05345 [QUI69262.1]
CBM50+CBM50
  GSF13_08335 (PilW) [QUI69797.1]